Phytohormone action > jasmonic acid > conjugation and degradation > jasmonoyl-amino acid hydroxylase
Brachypodium distachyon, MapMan bin assignment (PLAZA 5.0)

Identifier: 11.7.3.4
Parent bin: Phytohormone action > jasmonic acid > conjugation and degradation

Genes assigned to this bin (1):
- LOC100823617 (cytochrome P450 94B3)
